# Streptomycin biosynthesis - Photobacterium atrarenae
KEGG pathway pate00521
Organism: Photobacterium atrarenae (Prokaryotes > Bacteria > other Gammaproteobacteria > Photobacterium)
Projected from a reference pathway through KEGG orthologs, so not all of it need apply to this organism.
Only part of this genome's gene assignments is listed here.
Class: Metabolism > Biosynthesis of other secondary metabolites

Reactions
- D-Glucose 1-phosphate <=> D-Glucose 6-phosphate (R08639, EC 5.4.2.2). Catalysed by phosphoglucomutase: pgm (NNL38_04425).
- 1D-myo-Inositol 3-phosphate => myo-Inositol. 1D-myo-Inositol 3-phosphate + H2O <=> myo-Inositol + Orthophosphate (R01187, EC 3.1.3.25). Catalysed by myo-inositol-1(or 4)-monophosphatase: suhB (NNL38_12560), NNL38_20485.
- myo-Inositol => 2,4,6/3,5-Pentahydroxycyclohexanone. myo-Inositol + NAD+ <=> 2,4,6/3,5-Pentahydroxycyclohexanone + NADH + H+ (R01183, EC 1.1.1.18). Catalysed by myo-inositol 2-dehydrogenase / D-chiro-inositol 1-dehydrogenase: iolG (NNL38_22685).
